# Cell cycle organisation > DNA replication > elongation > DNA polymerase epsilon complex

Organism: Zostera marina
Source: MapMan bin assignment (PLAZA 5.0)

Cell cycle organisation > DNA replication > elongation > DNA polymerase epsilon complex > catalytic component POL2/POLE1 (1):
- Zosma04g24710

Cell cycle organisation > DNA replication > elongation > DNA polymerase epsilon complex > non-catalytic component Dpb2 (1):
Zosma04g23340

Identifier: 13.2.3.3
Parent bin: Cell cycle organisation > DNA replication > elongation
Child terms with annotated genes: Cell cycle organisation > DNA replication > elongation > DNA polymerase epsilon complex > catalytic component POL2/POLE1 (1); Cell cycle organisation > DNA replication > elongation > DNA polymerase epsilon complex > non-catalytic component Dpb2 (1)
